AGORA2 Lachnospiraceae nov ERR1022342: Valine, leucine, and isoleucine metabolism
Organism: Lachnospiraceae nov ERR1022342
24 reactions and 16 genes.
Reactions are grouped by the subsystem they have in other AGORA2 strains.

- (R)-2,3-Dihydroxy-3-methylpentanoate + Nicotinamide adenine dinucleotide phosphate <=> (R)-3-Hydroxy-3-methyl-2-oxopentanoate + proton + Nicotinamide adenine dinucleotide phosphate - reduced in the cytoplasm. (R)-2,3-Dihydroxy-3-methylpentanoate:NADP+ oxidoreductase (EC 1.1.1.86), encoded by ERR1022342.contigs.RAST.CDS.2933. MetaNetX MNXR83171.
- (S)-2-Aceto-2-hydroxybutanoate <=> (R)-3-Hydroxy-3-methyl-2-oxopentanoate in the cytoplasm. (S)-2-Aceto-2-hydroxybutanoate isomerase (EC 1.1.1.86, 5.4.99.3), encoded by ERR1022342.contigs.RAST.CDS.2933. MetaNetX MNXR76597.
- 2 isobutyryl-CoA(4-) + O2 => 2 2-Methylprop-2-enoyl-CoA + 2 Water in the cytoplasm. acyl-CoA dehydrogenase (Isobutiryl-CoA) (EC 1.3.8.1), encoded by ERR1022342.contigs.RAST.CDS.1858. MetaNetX MNXR428.
- (R)-2,3-Dihydroxy-3-methylbutanoate => 3-methyl-2-oxobutanoate + Water in the cytoplasm. dihydroxy-acid dehydratase (2,3-dihydroxy-3-methylbutanoate) (EC 4.2.1.9), encoded by ERR1022342.contigs.RAST.CDS.2901. MetaNetX MNXR68691.
- 3-Carboxy-3-hydroxy-4-methylpentanoate + Coenzyme A + proton <=> 3-methyl-2-oxobutanoate + Acetyl-CoA + Water in the cytoplasm. 3-methyl-2-oxobutanoate synthase (EC 2.3.3.13, 4.1.3.12), encoded by ERR1022342.contigs.RAST.CDS.1597. MetaNetX MNXR3135.
- 2-Oxoglutarate + L-valine <=> 3-methyl-2-oxobutanoate + L-glutamate in the cytoplasm. Valine Transaminase (EC 2.6.1.42, 2.6.1.6), encoded by ERR1022342.contigs.RAST.CDS.1486. KEGG R01214; MetaNetX MNXR96230.
- 2-Oxoglutarate + L-isoleucine <=> 3-methyl-2-oxopentanoate + L-glutamate in the cytoplasm. Isoleucine Transaminase (EC 2.6.1.42), encoded by ERR1022342.contigs.RAST.CDS.1486. Rhea 24804; KEGG R02199; MetaNetX MNXR96228.
- 3-methyl-2-oxopentanoate + Coenzyme A + Nicotinamide adenine dinucleotide => 2-methylbutanoyl-CoA(4-) + Carbon dioxide + Nicotinamide adenine dinucleotide - reduced in the cytoplasm. 2-oxoisovalerate dehydrogenase (acylating; 3-methyl-2-oxopentanoate) (EC 1.2.1.25), no gene assigned. MetaNetX MNXR79602.
- 2 2-methylbutanoyl-CoA(4-) + O2 => 2 2-methylcrotonoyl-CoA(4-) + 2 Water in the cytoplasm. (S)-2-methylbutanoyl-CoA:oxygen 2,3-oxidoreductase (EC 1.3.8.1), encoded by ERR1022342.contigs.RAST.CDS.1858. MetaNetX MNXR79601.
- 2-Oxoglutarate + L-leucine <=> 4-methyl-2-oxopentanoate + L-glutamate in the cytoplasm. Leucine Transaminase (EC 2.6.1.42, 2.6.1.6, 2.6.1.67), encoded by ERR1022342.contigs.RAST.CDS.1486. Rhea 18324; KEGG R01090; MetaNetX MNXR96229.
- 4-methyl-2-oxopentanoate + Coenzyme A + Nicotinamide adenine dinucleotide <=> Carbon dioxide + Isovaleryl-CoA + Nicotinamide adenine dinucleotide - reduced in the cytoplasm. 2-oxoisovalerate dehydrogenase (acylating; 4-methyl-2-oxopentaoate) (EC 1.2.1.25), no gene assigned. MetaNetX MNXR3955.
- (R)-2,3-Dihydroxy-3-methylpentanoate => 3-methyl-2-oxopentanoate + Water in the cytoplasm. Dihydroxy-acid dehydratase (2,3-dihydroxy-3-methylpentanoate) (EC 4.2.1.9), encoded by ERR1022342.contigs.RAST.CDS.2901. MetaNetX MNXR79704.
- 3-hydroxy-2-methylpropanoate + Nicotinamide adenine dinucleotide => 2-methyl-3-oxopropanoate + proton + Nicotinamide adenine dinucleotide - reduced in the cytoplasm. 3 hydroxyisobutyrate dehydrogenase (EC 1.1.1.31), encoded by ERR1022342.contigs.RAST.CDS.1857. MetaNetX MNXR2960.
- 3-Carboxy-2-hydroxy-4-methylpentanoate + Nicotinamide adenine dinucleotide <=> 3-Carboxy-4-methyl-2-oxopentanoate + proton + Nicotinamide adenine dinucleotide - reduced in the cytoplasm. 3-isopropylmalate dehydrogenase (EC 1.1.1.85), encoded by ERR1022342.contigs.RAST.CDS.2899. MetaNetX MNXR3132.
- 3-Carboxy-2-hydroxy-4-methylpentanoate <=> 2-Isopropylmaleate + Water in the cytoplasm. 3-isopropylmalate dehydratase (EC 4.2.1.33), encoded by ERR1022342.contigs.RAST.CDS.2935 or ERR1022342.contigs.RAST.CDS.2934 or (ERR1022342.contigs.RAST.CDS.2935 and ERR1022342.contigs.RAST.CDS.2934). MetaNetX MNXR3134.
- 2-Isopropylmaleate + Water <=> 3-Carboxy-3-hydroxy-4-methylpentanoate in the cytoplasm. 2-isopropylmalate hydratase (EC 4.2.1.33), encoded by ERR1022342.contigs.RAST.CDS.2935 or ERR1022342.contigs.RAST.CDS.2934 or (ERR1022342.contigs.RAST.CDS.2934 and ERR1022342.contigs.RAST.CDS.2935). MetaNetX MNXR3133.
- (R)-2,3-Dihydroxy-3-methylbutanoate + Nicotinamide adenine dinucleotide phosphate <=> (S)-2-Acetolactate + proton + Nicotinamide adenine dinucleotide phosphate - reduced in the cytoplasm. ketol-acid reductoisomerase (2,3-dihydroxy-3-methylbutanoate) (EC 1.1.1.86), encoded by ERR1022342.contigs.RAST.CDS.2933. MetaNetX MNXR69294.
- (S)-2-Acetolactate + Thiamine diphosphate <=> Hydroxy ethyl Thiamin diphosphate + Pyruvate in the cytoplasm. 2-Acetolactate pyruvate-lyase (carboxylating) (EC 2.2.1.6), encoded by (ERR1022342.contigs.RAST.CDS.2930 or ERR1022342.contigs.RAST.CDS.2902) and (ERR1022342.contigs.RAST.CDS.2931 or ERR1022342.contigs.RAST.CDS.2932). MetaNetX MNXR70454.
- 2-Oxobutanoate + Hydroxy ethyl Thiamin diphosphate <=> (S)-2-Aceto-2-hydroxybutanoate + Thiamine diphosphate in the cytoplasm. (S)-2-Aceto-2-hydroxybutanoate pyruvate-lyase (carboxylating) (EC 2.2.1.6), encoded by (ERR1022342.contigs.RAST.CDS.2930 or ERR1022342.contigs.RAST.CDS.2902) and (ERR1022342.contigs.RAST.CDS.2932 or ERR1022342.contigs.RAST.CDS.2931). MetaNetX MNXR79679.
- proton + Pyruvate + Thiamine diphosphate => Carbon dioxide + Hydroxy ethyl Thiamin diphosphate in the cytoplasm. pyruvatethiamin diphosphate acetaldehydetransferase (EC 2.2.1.6), encoded by (ERR1022342.contigs.RAST.CDS.2930 or ERR1022342.contigs.RAST.CDS.2902) and (ERR1022342.contigs.RAST.CDS.2932 or ERR1022342.contigs.RAST.CDS.2931). MetaNetX MNXR73600.
- (S)-2-Acetolactate <=> 2-Oxo-3-hydroxyisovalerate in the cytoplasm. (S)-2-Acetolactate isomerase (EC 5.4.99.3, 1.1.1.86), encoded by ERR1022342.contigs.RAST.CDS.2933. MetaNetX MNXR74397.
- (R)-2,3-Dihydroxy-3-methylbutanoate + Nicotinamide adenine dinucleotide phosphate <=> 2-Oxo-3-hydroxyisovalerate + proton + Nicotinamide adenine dinucleotide phosphate - reduced in the cytoplasm. ketol-acid reductoisomerase (2,3-dihydroxy-3-methylbutanoate) (EC 1.1.1.86), encoded by ERR1022342.contigs.RAST.CDS.2933. MetaNetX MNXR74267.
- 2-methylacetoacetyl-CoA(4-) + Coenzyme A => Acetyl-CoA + Propanoyl-CoA in the cytoplasm. 2-Methylacetyl-CoA thiolase (EC 2.3.1.16), encoded by ERR1022342.contigs.RAST.CDS.1855 or ERR1022342.contigs.RAST.CDS.1879. MetaNetX MNXR342.
- Acetoacetate + Succinyl-CoA <=> Acetoacetyl-CoA + Succinate in the cytoplasm. 3-oxoacid CoA-transferase (Succinyl-CoA: acetoacetate) (EC 2.8.3.5), encoded by ERR1022342.contigs.RAST.CDS.1434. MetaNetX MNXR3946.